A KEGG organism pathway
Organism: Mycobacterium shigaense (Prokaryotes > Bacteria > Actinomycetota > Mycobacterium)
Derived from the reference map by orthology, which does not show that the pathway is active here.

Genes:
trpE (MSG_02268): anthranilate synthase component 1 [K01657; EC 4.1.3.27]
aroG (MSG_03069): phospho-2-dehydro-3-deoxyheptonate aldolase AroG [K01626; EC 2.5.1.54]
kdpE (MSG_03984): transcriptional regulatory protein KdpE [K07667]
gadB (MSG_01011): glutamate decarboxylase [K01580; EC 4.1.1.15]
MSG_03078: long-chain-fatty-acid--CoA ligase [K01897; EC 6.2.1.3]
MSG_03259: long-chain-fatty-acid--CoA ligase [K01897; EC 6.2.1.3]
MSG_04328: acyl-CoA synthetase [K01897; EC 6.2.1.3]
MSG_00071: acyl-CoA synthetase [K01897; EC 6.2.1.3]
MSG_00411: AMP-dependent ligase [K01897; EC 6.2.1.3]
MSG_04664: putative Crp/Fnr-family transriptional regulator [K10914]
MSG_04866: putative Crp/Fnr-family transriptional regulator [K10914]
ribD_2 (MSG_02088): riboflavin biosynthesis protein RibD [K11752; EC 3.5.4.26, 1.1.1.193]
MSG_02290: membrane protein [K09936]
dppA (MSG_04652): peptide ABC transporter substrate-binding protein [K15580]
dppB (MSG_04651): peptide ABC transporter [K15581]
dppC (MSG_04650): peptide ABC transporter permease [K15582]
dppD (MSG_04649): peptide ABC transporter ATP-binding protein [K10823, K15583]
MSG_01960: putative lipoprotein [K02035]
yidC (MSG_04982): membrane protein insertase YidC [K03217]
secE (MSG_00834): protein translocase subunit SecE [K03073]
secG (MSG_02113): preprotein translocase subunit SecG [K03075]
secY (MSG_00955): protein translocase subunit SecY [K03076]
MSG_01957: hypothetical protein [K03210]
secA1 (MSG_01201): protein translocase subunit SecA 1 [K03070; EC 7.4.2.8]
secA2 (MSG_02587): protein translocase subunit SecA 2 [K03070; EC 7.4.2.8]
ftsY (MSG_01643): signal recognition particle receptor FtsY [K03110]
ffh (MSG_01649): signal recognition particle protein [K03106; EC 3.6.5.4]

Name of this pathway: Quorum sensing - Mycobacterium shigaense
KEGG pathway mshg02024
Class: Cellular Processes > Cellular community - prokaryotes
